Proline degradation in Aminobacter aminovorans KCTC 2477

Genome GCF_001605015.1 (Alphaproteobacteria); 2 of 2 orthologous groups present.

- AdhE, Succinate-semialdehyde dehydrogenase (COG1012; EC 1.2.1.16): AA2016_RS01645 (WP_067955014.1, 484 aa), AA2016_RS02310 (WP_067955241.1, 789 aa), AA2016_RS02885 (WP_067955453.1, 477 aa), AA2016_RS04685 (WP_067965925.1, 504 aa), AA2016_RS05400 (WP_067956238.1, 505 aa), AA2016_RS05630 (WP_169808300.1, 485 aa), AA2016_RS05920 (WP_067956396.1, 476 aa), AA2016_RS06590 (WP_067956617.1, 498 aa), AA2016_RS09310 (WP_067957967.1, 482 aa), AA2016_RS09835 (WP_067958217.1, 462 aa), AA2016_RS09895 (WP_067958254.1, 475 aa), AA2016_RS09930 (WP_067966190.1, 506 aa), AA2016_RS13225 (WP_067960005.1, 502 aa), AA2016_RS13345 (WP_067960073.1, 504 aa), AA2016_RS15285 (WP_067961095.1, 485 aa), AA2016_RS15810 (WP_067961356.1, 474 aa), AA2016_RS19830 (WP_157097099.1, 477 aa), AA2016_RS20500 (WP_067963125.1, 789 aa), AA2016_RS20595 (WP_067963179.1, 485 aa), AA2016_RS23575 (WP_067964402.1, 487 aa), AA2016_RS27060 (WP_067967123.1, 493 aa), AA2016_RS27690 (WP_067968399.1, 483 aa), AA2016_RS28300 (WP_067967585.1, 479 aa), AA2016_RS28330 (WP_067967601.1, 469 aa), AA2016_RS28355 (WP_067968443.1, 505 aa), AA2016_RS29185 (WP_067968025.1, 484 aa), AA2016_RS29310 (WP_067968086.1, 503 aa), AA2016_RS30015 (WP_067968642.1, 500 aa), AA2016_RS30795 (WP_183194926.1, 487 aa), AA2016_RS30905 (WP_067969080.1, 485 aa), AA2016_RS32005 (WP_067969767.1, 461 aa), AA2016_RS32815 (WP_067970401.1, 492 aa)
  (1) succinate semialdehyde + NADP(+) + H2O = succinate + NADPH + 2 H(+). (2) succinate semialdehyde + NAD(+) + H2O = succinate + NADH + 2 H(+)
- PutA, Proline dehydrogenase (COG0506; EC 1.5.5.2): AA2016_RS15305 (WP_067966390.1, 1201 aa)
  L-proline + a quinone = (S)-1-pyrroline-5-carboxylate + a quinol + H(+)
